# Redox homeostasis > controlled reactive oxygen generation > xanthine dehydrogenase

Organism: Ananas comosus
Source: MapMan bin assignment (PLAZA 5.0)

Genes assigned to this bin (2):
- LOC109715588 (xanthine dehydrogenase-like)
- Aco012270

Identifier: 10.1.2
Parent bin: Redox homeostasis > controlled reactive oxygen generation
